L-methionine biosynthesis via de novo pathway in Streptomyces venezuelae ATCC 10712

Class: Amino-acid biosynthesis. Proteins placed by automatic annotation (unreviewed entries).

Sub-pathway: L-homoserine from L-aspartate
Step 1 of 3: aspartate kinase (EC 2.7.2.4). Genes: SVEN_3372 (F2RAH6)
  L-aspartate + ATP = 4-phospho-L-aspartate + ADP [RHEA:23776]
Step 2 of 3: aspartate-semialdehyde dehydrogenase (EC 1.2.1.11). Genes: asd (SVEN_2427, F2R2G4), SVEN_3371 (F2RAH5)
  L-aspartate 4-semialdehyde + phosphate + NADP(+) = 4-phospho-L-aspartate + NADPH + H(+) [RHEA:24284]
Step 3 of 3: homoserine dehydrogenase (EC 1.1.1.3). Genes: SVEN_5006 (F2R3S0)
  L-homoserine + NAD(+) = L-aspartate 4-semialdehyde + NADH + H(+) [RHEA:15757]
  L-homoserine + NADP(+) = L-aspartate 4-semialdehyde + NADPH + H(+) [RHEA:15761]

Sub-pathway: L-methionine from L-homocysteine (MetE route)
Step 1 of 1: 5-methyltetrahydropteroyltriglutamate--homocysteine S-methyltransferase (EC 2.1.1.14). Genes: metE (SVEN_5580, F2R857)
  5-methyltetrahydropteroyltri-L-glutamate + L-homocysteine = tetrahydropteroyltri-L-glutamate + L-methionine [RHEA:21196]

Sub-pathway: L-methionine from L-homocysteine (MetH route)
Step 1 of 1: methionine synthase (EC 2.1.1.13). Genes: SVEN_1250 (F2RDZ7), SVEN_4082 (F2RH40)
  (6S)-5-methyl-5,6,7,8-tetrahydrofolate + L-homocysteine = (6S)-5,6,7,8-tetrahydrofolate + L-methionine [RHEA:11172]
